Zpz_sc00888.1.g00090.1.sm.mk targets (part 10 of 18)
Zoysia pacifica, PlantRegMap

Genes with the motif in their promoter, continued:
Zpz_sc01028.1.g00170.1.am.mkhc, Zpz_sc01029.1.g00040.1.sm.mk, Zpz_sc01029.1.g00050.1.sm.mk, Zpz_sc01029.1.g00110.1.am.mkhc, Zpz_sc01029.1.g00140.1.sm.mkhc, Zpz_sc01029.1.g00160.1.am.mk, Zpz_sc01030.1.g00090.1.am.mk, Zpz_sc01032.1.g00020.1.am.mk, Zpz_sc01032.1.g00030.1.am.mkhc, Zpz_sc01032.1.g00070.1.sm.mk, Zpz_sc01032.1.g00090.1.sm.mkhc, Zpz_sc01032.1.g00100.1.sm.mk, Zpz_sc01032.1.g00110.1.sm.mkhc, Zpz_sc01032.1.g00120.1.am.mk, Zpz_sc01032.1.g00190.1.am.mk, Zpz_sc01032.1.g00230.1.am.mk, Zpz_sc01032.1.g00240.1.sm.mkhc, Zpz_sc01033.1.g00030.1.sm.mk, Zpz_sc01033.1.g00120.1.sm.mk, Zpz_sc01033.1.g00150.1.am.mk, Zpz_sc01033.1.g00170.1.am.mk, Zpz_sc01033.1.g00200.1.am.mk, Zpz_sc01034.1.g00100.1.am.mkhc, Zpz_sc01034.1.g00110.1.sm.mkhc, Zpz_sc01035.1.g00030.1.am.mk,
Zpz_sc01035.1.g00060.1.sm.mk, Zpz_sc01036.1.g00010.1.sm.mk, Zpz_sc01036.1.g00060.1.am.mkhc, Zpz_sc01036.1.g00080.1.sm.mk, Zpz_sc01037.1.g00020.1.am.mk, Zpz_sc01037.1.g00030.1.sm.mk, Zpz_sc01038.1.g00110.1.am.mk, Zpz_sc01038.1.g00120.1.am.mkhc, Zpz_sc01038.1.g00130.1.sm.mkhc, Zpz_sc01038.1.g00150.1.sm.mk, Zpz_sc01039.1.g00060.1.am.mk, Zpz_sc01039.1.g00070.1.sm.mkhc, Zpz_sc01039.1.g00150.1.sm.mk, Zpz_sc01039.1.g00160.1.sm.mkhc, Zpz_sc01039.1.g00170.1.sm.mk, Zpz_sc01039.1.g00190.1.am.mk, Zpz_sc01039.1.g00210.1.sm.mk, Zpz_sc01040.1.g00040.1.sm.mkhc, Zpz_sc01040.1.g00050.1.am.mk, Zpz_sc01040.1.g00060.1.am.mk, Zpz_sc01041.1.g00060.1.sm.mkhc, Zpz_sc01041.1.g00140.1.sm.mk, Zpz_sc01041.1.g00170.1.am.mk, Zpz_sc01041.1.g00190.1.am.mk, Zpz_sc01041.1.g00200.1.am.mk,
Zpz_sc01042.1.g00050.1.sm.mk, Zpz_sc01042.1.g00070.1.sm.mk, Zpz_sc01042.1.g00080.1.sm.mk, Zpz_sc01042.1.g00180.1.am.mk, Zpz_sc01042.1.g00220.1.am.mk, Zpz_sc01042.1.g00260.1.sm.mk, Zpz_sc01042.1.g00270.1.am.mk, Zpz_sc01042.1.g00280.1.am.mk, Zpz_sc01043.1.g00080.1.sm.mkhc, Zpz_sc01043.1.g00100.1.sm.mk, Zpz_sc01043.1.g00110.1.am.mkhc, Zpz_sc01044.1.g00090.1.sm.mkhc, Zpz_sc01045.1.g00040.1.am.mk, Zpz_sc01045.1.g00090.1.sm.mkhc, Zpz_sc01045.1.g00170.1.am.mk, Zpz_sc01045.1.g00250.1.sm.mkhc, Zpz_sc01045.1.g00310.1.sm.mkhc, Zpz_sc01046.1.g00050.1.am.mk, Zpz_sc01046.1.g00070.1.am.mk, Zpz_sc01047.1.g00060.1.sm.mkhc, Zpz_sc01047.1.g00070.1.am.mkhc, Zpz_sc01047.1.g00130.1.sm.mkhc, Zpz_sc01047.1.g00140.1.am.mk, Zpz_sc01047.1.g00160.1.sm.mkhc, Zpz_sc01047.1.g00180.1.am.mk,
Zpz_sc01047.1.g00210.1.sm.mk, Zpz_sc01047.1.g00220.1.sm.mk, Zpz_sc01047.1.g00230.1.am.mk, Zpz_sc01047.1.g00240.1.am.mk, Zpz_sc01048.1.g00010.1.am.mk, Zpz_sc01048.1.g00100.1.am.mk, Zpz_sc01048.1.g00120.1.am.mk, Zpz_sc01048.1.g00130.1.am.mk, Zpz_sc01048.1.g00200.1.sm.mk, Zpz_sc01049.1.g00010.1.sm.mk, Zpz_sc01049.1.g00050.1.am.mk, Zpz_sc01049.1.g00100.1.am.mk, Zpz_sc01050.1.g00020.1.sm.mk, Zpz_sc01050.1.g00030.1.am.mkhc, Zpz_sc01050.1.g00060.1.sm.mk, Zpz_sc01051.1.g00040.1.sm.mk, Zpz_sc01051.1.g00090.1.sm.mk, Zpz_sc01051.1.g00110.1.am.mk, Zpz_sc01051.1.g00140.1.sm.mkhc, Zpz_sc01051.1.g00150.1.sm.mk, Zpz_sc01051.1.g00160.1.sm.mkhc, Zpz_sc01051.1.g00210.1.sm.mk, Zpz_sc01052.1.g00030.1.am.mk, Zpz_sc01053.1.g00010.1.am.mk, Zpz_sc01053.1.g00020.1.sm.mk,
Zpz_sc01054.1.g00010.1.am.mk, Zpz_sc01054.1.g00050.1.am.mkhc, Zpz_sc01054.1.g00100.1.am.mk, Zpz_sc01054.1.g00110.1.am.mk, Zpz_sc01055.1.g00090.1.sm.mkhc, Zpz_sc01055.1.g00100.1.am.mk, Zpz_sc01055.1.g00130.1.sm.mk, Zpz_sc01055.1.g00140.1.sm.mkhc, Zpz_sc01055.1.g00160.1.am.mk, Zpz_sc01055.1.g00180.1.am.mkhc, Zpz_sc01055.1.g00200.1.sm.mkhc, Zpz_sc01055.1.g00230.1.am.mk, Zpz_sc01055.1.g00250.1.am.mk, Zpz_sc01056.1.g00010.1.am.mk, Zpz_sc01056.1.g00020.1.sm.mk, Zpz_sc01056.1.g00050.1.sm.mkhc, Zpz_sc01056.1.g00070.1.sm.mkhc, Zpz_sc01056.1.g00080.1.am.mkhc, Zpz_sc01056.1.g00110.1.sm.mkhc, Zpz_sc01056.1.g00120.1.am.mkhc, Zpz_sc01056.1.g00160.1.sm.mkhc, Zpz_sc01056.1.g00170.1.am.mk, Zpz_sc01057.1.g00010.1.am.mk, Zpz_sc01057.1.g00050.1.sm.mkhc, Zpz_sc01057.1.g00080.1.sm.mk,
Zpz_sc01057.1.g00120.1.sm.mk, Zpz_sc01057.1.g00150.1.sm.mk, Zpz_sc01057.1.g00160.1.sm.mk, Zpz_sc01058.1.g00050.1.am.mk, Zpz_sc01058.1.g00090.1.sm.mkhc, Zpz_sc01058.1.g00120.1.am.mk, Zpz_sc01058.1.g00140.1.sm.mkhc, Zpz_sc01058.1.g00180.1.am.mk, Zpz_sc01060.1.g00030.1.sm.mkhc, Zpz_sc01060.1.g00040.1.sm.mkhc, Zpz_sc01060.1.g00050.1.sm.mk, Zpz_sc01060.1.g00060.1.sm.mkhc, Zpz_sc01061.1.g00010.1.am.mk, Zpz_sc01062.1.g00050.1.sm.mkhc, Zpz_sc01064.1.g00010.1.sm.mk, Zpz_sc01064.1.g00050.1.sm.mkhc, Zpz_sc01064.1.g00120.1.sm.mk, Zpz_sc01064.1.g00190.1.am.mk, Zpz_sc01064.1.g00200.1.am.mk, Zpz_sc01064.1.g00210.1.am.mk, Zpz_sc01064.1.g00240.1.sm.mk, Zpz_sc01066.1.g00280.1.am.mk, Zpz_sc01067.1.g00030.1.sm.mkhc, Zpz_sc01067.1.g00070.1.sm.mk, Zpz_sc01067.1.g00090.1.es.mkhc,
Zpz_sc01067.1.g00100.1.sm.mk, Zpz_sc01067.1.g00120.1.sm.mk, Zpz_sc01067.1.g00170.1.am.mk, Zpz_sc01067.1.g00190.1.am.mk, Zpz_sc01067.1.g00200.1.am.mk, Zpz_sc01067.1.g00210.1.am.mk, Zpz_sc01067.1.g00220.1.sm.mkhc, Zpz_sc01067.1.g00270.1.am.mk, Zpz_sc01067.1.g00280.1.am.mk, Zpz_sc01068.1.g00010.1.am.mkhc, Zpz_sc01068.1.g00060.1.sm.mkhc, Zpz_sc01068.1.g00070.1.am.mk, Zpz_sc01068.1.g00130.1.am.mk, Zpz_sc01068.1.g00140.1.sm.mkhc, Zpz_sc01069.1.g00010.1.sm.mkhc, Zpz_sc01069.1.g00120.1.sm.mk, Zpz_sc01069.1.g00130.1.am.mk, Zpz_sc01070.1.g00010.1.sm.mk, Zpz_sc01070.1.g00100.1.sm.mkhc, Zpz_sc01070.1.g00120.1.sm.mk, Zpz_sc01070.1.g00130.1.am.mk, Zpz_sc01070.1.g00140.1.sm.mk, Zpz_sc01070.1.g00170.1.sm.mk, Zpz_sc01070.1.g00200.1.am.mk, Zpz_sc01070.1.g00240.1.sm.mkhc,
Zpz_sc01071.1.g00040.1.am.mkhc, Zpz_sc01071.1.g00060.1.sm.mk, Zpz_sc01071.1.g00070.1.am.mk, Zpz_sc01071.1.g00120.1.sm.mkhc, Zpz_sc01071.1.g00140.1.am.mk, Zpz_sc01072.1.g00010.1.am.mk, Zpz_sc01072.1.g00030.1.sm.mk, Zpz_sc01072.1.g00040.1.am.mk, Zpz_sc01072.1.g00060.1.sm.mkhc, Zpz_sc01072.1.g00080.1.am.mk, Zpz_sc01072.1.g00110.1.sm.mk, Zpz_sc01072.1.g00120.1.sm.mkhc, Zpz_sc01072.1.g00270.1.am.mk, Zpz_sc01073.1.g00080.1.sm.mkhc, Zpz_sc01073.1.g00150.1.am.mk, Zpz_sc01074.1.g00010.1.am.mk, Zpz_sc01074.1.g00070.1.sm.mkhc, Zpz_sc01074.1.g00140.1.sm.mk, Zpz_sc01074.1.g00210.1.am.mk, Zpz_sc01074.1.g00240.1.am.mk, Zpz_sc01075.1.g00050.1.sm.mkhc, Zpz_sc01075.1.g00060.1.am.mk, Zpz_sc01076.1.g00060.1.sm.mk, Zpz_sc01076.1.g00080.1.sm.mk, Zpz_sc01076.1.g00090.1.sm.mk,
Zpz_sc01076.1.g00110.1.sm.mkhc, Zpz_sc01077.1.g00060.1.sm.mkhc, Zpz_sc01077.1.g00080.1.am.mk, Zpz_sc01077.1.g00110.1.sm.mk, Zpz_sc01078.1.g00050.1.am.mk, Zpz_sc01078.1.g00080.1.sm.mk, Zpz_sc01078.1.g00130.1.sm.mk, Zpz_sc01078.1.g00150.1.sm.mk, Zpz_sc01078.1.g00280.1.sm.mk, Zpz_sc01078.1.g00290.1.am.mk, Zpz_sc01078.1.g00300.1.sm.mk, Zpz_sc01079.1.g00020.1.am.mkhc, Zpz_sc01080.1.g00050.1.sm.mk, Zpz_sc01080.1.g00080.1.sm.mkhc, Zpz_sc01080.1.g00220.1.sm.mk, Zpz_sc01080.1.g00240.1.am.mkhc, Zpz_sc01080.1.g00250.1.am.mk, Zpz_sc01081.1.g00090.1.sm.mk, Zpz_sc01081.1.g00100.1.sm.mk, Zpz_sc01081.1.g00140.1.am.mkhc, Zpz_sc01081.1.g00190.1.sm.mk, Zpz_sc01082.1.g00110.1.am.mk, Zpz_sc01083.1.g00100.1.sm.mkhc, Zpz_sc01083.1.g00110.1.sm.mk, Zpz_sc01083.1.g00150.1.am.mk,
Zpz_sc01083.1.g00200.1.sm.mkhc, Zpz_sc01084.1.g00040.1.am.mk, Zpz_sc01084.1.g00070.1.am.mk, Zpz_sc01084.1.g00100.1.sm.mkhc, Zpz_sc01084.1.g00120.1.sm.mkhc, Zpz_sc01084.1.g00160.1.am.mk, Zpz_sc01085.1.g00010.1.am.mk, Zpz_sc01085.1.g00050.1.sm.mkhc, Zpz_sc01085.1.g00070.1.am.mk, Zpz_sc01085.1.g00130.1.am.mk, Zpz_sc01085.1.g00140.1.am.mk, Zpz_sc01085.1.g00180.1.sm.mkhc, Zpz_sc01086.1.g00040.1.sm.mkhc, Zpz_sc01086.1.g00080.1.sm.mkhc, Zpz_sc01086.1.g00100.1.sm.mkhc, Zpz_sc01086.1.g00170.1.am.mkhc, Zpz_sc01086.1.g00180.1.sm.mk, Zpz_sc01086.1.g00240.1.sm.mk, Zpz_sc01087.1.g00060.1.sm.mk, Zpz_sc01087.1.g00070.1.es.mkhc, Zpz_sc01087.1.g00090.1.am.mk, Zpz_sc01087.1.g00120.1.sm.mkhc, Zpz_sc01088.1.g00080.1.am.mk, Zpz_sc01088.1.g00210.1.sm.mkhc, Zpz_sc01089.1.g00010.1.am.mk,
Zpz_sc01089.1.g00020.1.am.mk, Zpz_sc01089.1.g00030.1.am.mk, Zpz_sc01089.1.g00170.1.sm.mk, Zpz_sc01089.1.g00200.1.am.mk, Zpz_sc01090.1.g00130.1.sm.mkhc, Zpz_sc01090.1.g00150.1.am.mk, Zpz_sc01091.1.g00050.1.am.mk, Zpz_sc01092.1.g00020.1.am.mk, Zpz_sc01092.1.g00070.1.sm.mk, Zpz_sc01092.1.g00110.1.sm.mkhc, Zpz_sc01092.1.g00150.1.sm.mkhc, Zpz_sc01092.1.g00170.1.am.mk, Zpz_sc01092.1.g00180.1.am.mk, Zpz_sc01092.1.g00190.1.sm.mk, Zpz_sc01092.1.g00210.1.am.mkhc, Zpz_sc01093.1.g00070.1.am.mk, Zpz_sc01093.1.g00080.1.sm.mk, Zpz_sc01093.1.g00100.1.sm.mkhc, Zpz_sc01093.1.g00120.1.sm.mkhc, Zpz_sc01093.1.g00150.1.am.mk, Zpz_sc01093.1.g00190.1.sm.mkhc, Zpz_sc01094.1.g00010.1.am.mk, Zpz_sc01094.1.g00090.1.am.mk, Zpz_sc01094.1.g00110.1.sm.mk, Zpz_sc01094.1.g00120.1.am.mk,
Zpz_sc01095.1.g00030.1.sm.mk, Zpz_sc01095.1.g00040.1.am.mk, Zpz_sc01095.1.g00070.1.sm.mkhc, Zpz_sc01095.1.g00100.1.sm.mk, Zpz_sc01095.1.g00110.1.sm.mk, Zpz_sc01095.1.g00120.1.am.mkhc, Zpz_sc01095.1.g00130.1.sm.mk, Zpz_sc01095.1.g00150.1.sm.mkhc, Zpz_sc01095.1.g00160.1.am.mk, Zpz_sc01095.1.g00180.1.am.mk, Zpz_sc01095.1.g00190.1.am.mk, Zpz_sc01096.1.g00060.1.sm.mk, Zpz_sc01096.1.g00070.1.am.mk, Zpz_sc01096.1.g00120.1.sm.mkhc, Zpz_sc01096.1.g00130.1.sm.mk, Zpz_sc01096.1.g00160.1.sm.mkhc, Zpz_sc01096.1.g00170.1.sm.mk, Zpz_sc01096.1.g00200.1.sm.mk, Zpz_sc01097.1.g00020.1.am.mk, Zpz_sc01098.1.g00070.1.sm.mk, Zpz_sc01098.1.g00120.1.sm.mk, Zpz_sc01098.1.g00170.1.sm.mk, Zpz_sc01098.1.g00190.1.am.mk, Zpz_sc01098.1.g00200.1.sm.mk, Zpz_sc01099.1.g00060.1.am.mk,
Zpz_sc01101.1.g00020.1.am.mk, Zpz_sc01101.1.g00030.1.sm.mk, Zpz_sc01101.1.g00050.1.am.mk, Zpz_sc01101.1.g00100.1.sm.mkhc, Zpz_sc01101.1.g00130.1.sm.mkhc, Zpz_sc01101.1.g00150.1.sm.mk, Zpz_sc01101.1.g00180.1.am.mkhc, Zpz_sc01101.1.g00200.1.sm.mk, Zpz_sc01101.1.g00210.1.sm.mkhc, Zpz_sc01101.1.g00220.1.sm.mk, Zpz_sc01103.1.g00060.1.sm.mkhc, Zpz_sc01103.1.g00080.1.sm.mkhc, Zpz_sc01103.1.g00090.1.am.mkhc, Zpz_sc01103.1.g00100.1.sm.mk, Zpz_sc01103.1.g00160.1.am.mk, Zpz_sc01103.1.g00180.1.am.mkhc, Zpz_sc01103.1.g00220.1.sm.mkhc, Zpz_sc01103.1.g00230.1.sm.mkhc, Zpz_sc01103.1.g00260.1.am.mk, Zpz_sc01104.1.g00110.1.sm.mk, Zpz_sc01104.1.g00180.1.sm.mkhc, Zpz_sc01105.1.g00080.1.sm.mkhc, Zpz_sc01105.1.g00100.1.sm.mk, Zpz_sc01105.1.g00120.1.sm.mkhc, Zpz_sc01105.1.g00150.1.sm.mk,
Zpz_sc01106.1.g00120.1.sm.mk, Zpz_sc01106.1.g00140.1.sm.mk, Zpz_sc01107.1.g00030.1.am.mk, Zpz_sc01107.1.g00040.1.sm.mkhc, Zpz_sc01107.1.g00050.1.sm.mk, Zpz_sc01107.1.g00100.1.sm.mk, Zpz_sc01107.1.g00200.1.am.mk, Zpz_sc01107.1.g00210.1.sm.mk, Zpz_sc01108.1.g00060.1.am.mk, Zpz_sc01108.1.g00170.1.am.mk, Zpz_sc01109.1.g00110.1.sm.mkhc, Zpz_sc01109.1.g00140.1.am.mkhc, Zpz_sc01109.1.g00150.1.am.mk, Zpz_sc01109.1.g00190.1.sm.mk, Zpz_sc01109.1.g00210.1.sm.mkhc, Zpz_sc01110.1.g00100.1.am.mkhc, Zpz_sc01110.1.g00110.1.sm.mkhc, Zpz_sc01110.1.g00120.1.sm.mkhc, Zpz_sc01111.1.g00030.1.am.mk, Zpz_sc01111.1.g00090.1.am.mk, Zpz_sc01111.1.g00100.1.am.mk, Zpz_sc01111.1.g00110.1.am.mk, Zpz_sc01112.1.g00010.1.am.mk, Zpz_sc01112.1.g00020.1.sm.mk, Zpz_sc01112.1.g00050.1.sm.mkhc,
Zpz_sc01112.1.g00090.1.sm.mkhc, Zpz_sc01112.1.g00100.1.am.mkhc, Zpz_sc01112.1.g00110.1.sm.mkhc, Zpz_sc01112.1.g00180.1.sm.mk, Zpz_sc01112.1.g00210.1.sm.mkhc, Zpz_sc01112.1.g00270.1.am.mk, Zpz_sc01113.1.g00030.1.am.mk, Zpz_sc01113.1.g00060.1.am.mk, Zpz_sc01113.1.g00150.1.am.mk, Zpz_sc01113.1.g00160.1.am.mk, Zpz_sc01113.1.g00180.1.sm.mk, Zpz_sc01114.1.g00070.1.am.mkhc, Zpz_sc01114.1.g00100.1.am.mkhc, Zpz_sc01115.1.g00010.1.sm.mkhc, Zpz_sc01115.1.g00100.1.sm.mk, Zpz_sc01115.1.g00190.1.sm.mkhc, Zpz_sc01115.1.g00240.1.am.mk, Zpz_sc01115.1.g00250.1.sm.mkhc, Zpz_sc01116.1.g00040.1.am.mk, Zpz_sc01116.1.g00050.1.am.mk, Zpz_sc01116.1.g00070.1.sm.mk, Zpz_sc01117.1.g00050.1.sm.mk, Zpz_sc01118.1.g00030.1.am.mk, Zpz_sc01118.1.g00060.1.sm.mkhc, Zpz_sc01118.1.g00110.1.am.mkhc,
Zpz_sc01118.1.g00120.1.sm.mk, Zpz_sc01118.1.g00140.1.sm.mk, Zpz_sc01118.1.g00210.1.sm.mkhc, Zpz_sc01119.1.g00010.1.sm.mk, Zpz_sc01119.1.g00030.1.sm.mkhc, Zpz_sc01119.1.g00040.1.sm.mkhc, Zpz_sc01120.1.g00020.1.sm.mk, Zpz_sc01120.1.g00040.1.sm.mkhc, Zpz_sc01121.1.g00020.1.am.mk, Zpz_sc01121.1.g00040.1.am.mk, Zpz_sc01121.1.g00080.1.sm.mk, Zpz_sc01121.1.g00090.1.sm.mk, Zpz_sc01121.1.g00130.1.am.mk, Zpz_sc01121.1.g00140.1.am.mk, Zpz_sc01121.1.g00190.1.am.mk, Zpz_sc01121.1.g00200.1.am.mk, Zpz_sc01122.1.g00010.1.sm.mkhc, Zpz_sc01122.1.g00060.1.sm.mkhc, Zpz_sc01122.1.g00090.1.am.mk, Zpz_sc01122.1.g00110.1.sm.mkhc, Zpz_sc01122.1.g00140.1.am.mk, Zpz_sc01124.1.g00010.1.sm.mk, Zpz_sc01124.1.g00020.1.sm.mkhc, Zpz_sc01124.1.g00040.1.sm.mk, Zpz_sc01124.1.g00080.1.sm.mkhc,
Zpz_sc01124.1.g00120.1.sm.mkhc, Zpz_sc01124.1.g00220.1.sm.mkhc, Zpz_sc01124.1.g00230.1.sm.mkhc, Zpz_sc01125.1.g00020.1.am.mk, Zpz_sc01125.1.g00090.1.am.mk, Zpz_sc01126.1.g00070.1.sm.mkhc, Zpz_sc01126.1.g00150.1.am.mk, Zpz_sc01126.1.g00310.1.am.mk, Zpz_sc01126.1.g00320.1.sm.mk, Zpz_sc01127.1.g00050.1.am.mk, Zpz_sc01127.1.g00070.1.sm.mk, Zpz_sc01127.1.g00120.1.sm.mkhc, Zpz_sc01128.1.g00030.1.sm.mkhc, Zpz_sc01128.1.g00050.1.sm.mkhc, Zpz_sc01128.1.g00090.1.sm.mkhc, Zpz_sc01128.1.g00130.1.sm.mk, Zpz_sc01128.1.g00190.1.sm.mkhc, Zpz_sc01128.1.g00200.1.am.mk, Zpz_sc01128.1.g00230.1.am.mk, Zpz_sc01128.1.g00240.1.am.mk, Zpz_sc01129.1.g00050.1.sm.mk, Zpz_sc01129.1.g00060.1.sm.mk, Zpz_sc01129.1.g00100.1.am.mk, Zpz_sc01129.1.g00140.1.am.mk, Zpz_sc01129.1.g00150.1.am.mk,
Zpz_sc01129.1.g00160.1.am.mk, Zpz_sc01130.1.g00030.1.sm.mk, Zpz_sc01130.1.g00040.1.sm.mk, Zpz_sc01130.1.g00050.1.am.mk, Zpz_sc01130.1.g00130.1.sm.mkhc, Zpz_sc01130.1.g00150.1.sm.mk, Zpz_sc01131.1.g00070.1.am.mk, Zpz_sc01131.1.g00150.1.sm.mk, Zpz_sc01132.1.g00050.1.sm.mk, Zpz_sc01132.1.g00160.1.am.mk, Zpz_sc01132.1.g00220.1.sm.mkhc, Zpz_sc01133.1.g00010.1.am.mkhc, Zpz_sc01133.1.g00030.1.sm.mk, Zpz_sc01134.1.g00010.1.am.mk, Zpz_sc01134.1.g00020.1.am.mkhc, Zpz_sc01134.1.g00030.1.sm.mk, Zpz_sc01134.1.g00090.1.am.mk, Zpz_sc01134.1.g00100.1.am.mk, Zpz_sc01134.1.g00120.1.sm.mkhc, Zpz_sc01134.1.g00130.1.am.mkhc, Zpz_sc01134.1.g00170.1.es.mkhc, Zpz_sc01134.1.g00190.1.sm.mk, Zpz_sc01134.1.g00200.1.sm.mkhc, Zpz_sc01134.1.g00220.1.sm.mk, Zpz_sc01135.1.g00010.1.sm.mkhc,
Zpz_sc01135.1.g00140.1.sm.mk, Zpz_sc01136.1.g00010.1.sm.mkhc, Zpz_sc01137.1.g00040.1.sm.mk, Zpz_sc01138.1.g00010.1.sm.mkhc, Zpz_sc01138.1.g00020.1.am.mk, Zpz_sc01138.1.g00100.1.sm.mk, Zpz_sc01139.1.g00030.1.am.mk, Zpz_sc01139.1.g00110.1.sm.mk, Zpz_sc01140.1.g00020.1.sm.mk, Zpz_sc01140.1.g00060.1.sm.mk, Zpz_sc01140.1.g00070.1.sm.mkhc, Zpz_sc01140.1.g00110.1.sm.mkhc, Zpz_sc01140.1.g00130.1.sm.mkhc, Zpz_sc01140.1.g00140.1.sm.mk, Zpz_sc01141.1.g00030.1.sm.mkhc, Zpz_sc01141.1.g00040.1.sm.mkhc, Zpz_sc01141.1.g00070.1.sm.mkhc, Zpz_sc01141.1.g00090.1.sm.mkhc, Zpz_sc01141.1.g00110.1.am.mk, Zpz_sc01142.1.g00070.1.sm.mk, Zpz_sc01142.1.g00140.1.am.mk, Zpz_sc01142.1.g00150.1.am.mk, Zpz_sc01143.1.g00050.1.sm.mk, Zpz_sc01143.1.g00060.1.am.mk, Zpz_sc01143.1.g00080.1.sm.mk,
Zpz_sc01143.1.g00130.1.sm.mkhc, Zpz_sc01143.1.g00150.1.sm.mkhc, Zpz_sc01144.1.g00040.1.am.mk, Zpz_sc01144.1.g00070.1.es.mkhc, Zpz_sc01145.1.g00050.1.am.mk, Zpz_sc01145.1.g00120.1.sm.mkhc, Zpz_sc01145.1.g00150.1.am.mk, Zpz_sc01146.1.g00020.1.am.mk, Zpz_sc01146.1.g00060.1.am.mk, Zpz_sc01146.1.g00110.1.am.mkhc, Zpz_sc01146.1.g00170.1.sm.mkhc, Zpz_sc01146.1.g00190.1.am.mk, Zpz_sc01146.1.g00200.1.sm.mkhc, Zpz_sc01146.1.g00220.1.am.mk, Zpz_sc01146.1.g00270.1.sm.mk, Zpz_sc01147.1.g00030.1.sm.mkhc, Zpz_sc01147.1.g00100.1.am.mk, Zpz_sc01147.1.g00110.1.am.mk, Zpz_sc01147.1.g00150.1.am.mk, Zpz_sc01147.1.g00170.1.sm.mkhc, Zpz_sc01147.1.g00180.1.am.mk, Zpz_sc01147.1.g00210.1.sm.mkhc, Zpz_sc01148.1.g00020.1.am.mk, Zpz_sc01148.1.g00030.1.sm.mkhc, Zpz_sc01148.1.g00040.1.sm.mkhc,
Zpz_sc01148.1.g00100.1.am.mkhc, Zpz_sc01148.1.g00110.1.am.mkhc, Zpz_sc01148.1.g00130.1.sm.mk, Zpz_sc01148.1.g00140.1.sm.mk, Zpz_sc01148.1.g00150.1.sm.mkhc, Zpz_sc01148.1.g00160.1.sm.mk, Zpz_sc01148.1.g00180.1.am.mk, Zpz_sc01148.1.g00210.1.am.mk, Zpz_sc01149.1.g00040.1.sm.mk, Zpz_sc01149.1.g00050.1.sm.mk, Zpz_sc01149.1.g00130.1.sm.mk, Zpz_sc01149.1.g00140.1.sm.mkhc, Zpz_sc01149.1.g00150.1.sm.mk, Zpz_sc01149.1.g00160.1.sm.mkhc, Zpz_sc01150.1.g00080.1.sm.mkhc, Zpz_sc01150.1.g00090.1.sm.mk, Zpz_sc01150.1.g00110.1.sm.mkhc, Zpz_sc01152.1.g00010.1.sm.mkhc, Zpz_sc01152.1.g00020.1.am.mk, Zpz_sc01154.1.g00020.1.sm.mkhc, Zpz_sc01154.1.g00050.1.am.mk, Zpz_sc01154.1.g00170.1.am.mk, Zpz_sc01154.1.g00180.1.sm.mkhc, Zpz_sc01154.1.g00190.1.am.mk, Zpz_sc01154.1.g00200.1.am.mk,
Zpz_sc01156.1.g00040.1.am.mk, Zpz_sc01156.1.g00050.1.sm.mkhc, Zpz_sc01156.1.g00080.1.sm.mkhc, Zpz_sc01156.1.g00100.1.sm.mkhc, Zpz_sc01156.1.g00140.1.am.mkhc, Zpz_sc01157.1.g00050.1.am.mk, Zpz_sc01158.1.g00100.1.am.mk, Zpz_sc01158.1.g00130.1.am.mk, Zpz_sc01158.1.g00150.1.am.mk, Zpz_sc01158.1.g00180.1.sm.mkhc, Zpz_sc01158.1.g00200.1.sm.mk, Zpz_sc01158.1.g00220.1.am.mk, Zpz_sc01159.1.g00020.1.am.mk, Zpz_sc01159.1.g00070.1.sm.mkhc, Zpz_sc01159.1.g00100.1.am.mk, Zpz_sc01159.1.g00120.1.sm.mkhc, Zpz_sc01159.1.g00130.1.sm.mkhc, Zpz_sc01159.1.g00170.1.sm.mkhc, Zpz_sc01160.1.g00100.1.am.mk, Zpz_sc01160.1.g00110.1.sm.mk, Zpz_sc01160.1.g00130.1.sm.mk, Zpz_sc01160.1.g00160.1.am.mk, Zpz_sc01160.1.g00190.1.sm.mk, Zpz_sc01161.1.g00070.1.sm.mk, Zpz_sc01161.1.g00090.1.am.mkhc,
Zpz_sc01161.1.g00100.1.sm.mk, Zpz_sc01161.1.g00150.1.am.mk, Zpz_sc01161.1.g00160.1.sm.mkhc, Zpz_sc01161.1.g00200.1.sm.mkhc, Zpz_sc01162.1.g00050.1.am.mkhc, Zpz_sc01162.1.g00080.1.sm.mkhc, Zpz_sc01162.1.g00130.1.am.mk, Zpz_sc01162.1.g00150.1.am.mkhc, Zpz_sc01162.1.g00170.1.am.mk, Zpz_sc01162.1.g00190.1.sm.mkhc, Zpz_sc01163.1.g00100.1.sm.mk, Zpz_sc01163.1.g00140.1.am.mkhc, Zpz_sc01163.1.g00160.1.sm.mkhc, Zpz_sc01163.1.g00200.1.am.mk, Zpz_sc01163.1.g00210.1.am.mk, Zpz_sc01164.1.g00070.1.sm.mk, Zpz_sc01164.1.g00140.1.am.mk, Zpz_sc01164.1.g00150.1.sm.mkhc, Zpz_sc01165.1.g00030.1.sm.mk, Zpz_sc01165.1.g00040.1.sm.mkhc, Zpz_sc01165.1.g00100.1.am.mk, Zpz_sc01165.1.g00120.1.es.mkhc, Zpz_sc01165.1.g00200.1.sm.mkhc, Zpz_sc01165.1.g00210.1.sm.mk, Zpz_sc01165.1.g00240.1.sm.mk,
Zpz_sc01166.1.g00010.1.sm.mk, Zpz_sc01166.1.g00030.1.am.mk, Zpz_sc01166.1.g00090.1.sm.mk, Zpz_sc01167.1.g00040.1.am.mk, Zpz_sc01167.1.g00080.1.sm.mkhc, Zpz_sc01168.1.g00150.1.sm.mk, Zpz_sc01168.1.g00190.1.sm.mk, Zpz_sc01168.1.g00210.1.sm.mkhc, Zpz_sc01168.1.g00220.1.sm.mk, Zpz_sc01169.1.g00020.1.am.mk, Zpz_sc01170.1.g00090.1.am.mk, Zpz_sc01170.1.g00120.1.sm.mkhc, Zpz_sc01171.1.g00050.1.sm.mkhc, Zpz_sc01172.1.g00060.1.sm.mkhc, Zpz_sc01172.1.g00120.1.am.mkhc, Zpz_sc01172.1.g00130.1.sm.mk, Zpz_sc01172.1.g00190.1.am.mkhc, Zpz_sc01172.1.g00200.1.sm.mkhc, Zpz_sc01172.1.g00210.1.am.mk, Zpz_sc01172.1.g00220.1.am.mk, Zpz_sc01173.1.g00100.1.am.mk, Zpz_sc01174.1.g00100.1.am.mkhc, Zpz_sc01175.1.g00030.1.am.mk, Zpz_sc01175.1.g00080.1.am.mk, Zpz_sc01175.1.g00120.1.sm.mk,
Zpz_sc01176.1.g00050.1.sm.mkhc, Zpz_sc01176.1.g00080.1.es.mkhc, Zpz_sc01176.1.g00130.1.am.mkhc, Zpz_sc01177.1.g00020.1.am.mk, Zpz_sc01178.1.g00080.1.am.mk, Zpz_sc01178.1.g00150.1.sm.mkhc, Zpz_sc01178.1.g00160.1.sm.mk, Zpz_sc01179.1.g00070.1.sm.mkhc, Zpz_sc01179.1.g00180.1.sm.mkhc, Zpz_sc01179.1.g00250.1.sm.mkhc, Zpz_sc01180.1.g00050.1.am.mk, Zpz_sc01180.1.g00060.1.sm.mk, Zpz_sc01181.1.g00030.1.am.mk, Zpz_sc01181.1.g00060.1.am.mk, Zpz_sc01181.1.g00070.1.am.mk, Zpz_sc01181.1.g00090.1.sm.mk, Zpz_sc01182.1.g00050.1.sm.mk, Zpz_sc01182.1.g00080.1.am.mk, Zpz_sc01182.1.g00090.1.sm.mkhc, Zpz_sc01182.1.g00130.1.am.mkhc, Zpz_sc01182.1.g00140.1.am.mk, Zpz_sc01182.1.g00150.1.sm.mkhc, Zpz_sc01182.1.g00170.1.am.mk, Zpz_sc01183.1.g00090.1.sm.mk, Zpz_sc01184.1.g00030.1.am.mk,
Zpz_sc01184.1.g00050.1.am.mk, Zpz_sc01184.1.g00060.1.am.mkhc, Zpz_sc01184.1.g00070.1.sm.mk, Zpz_sc01185.1.g00030.1.sm.mk, Zpz_sc01185.1.g00080.1.am.mk, Zpz_sc01185.1.g00160.1.am.mk, Zpz_sc01185.1.g00220.1.sm.mkhc, Zpz_sc01185.1.g00240.1.sm.mkhc, Zpz_sc01186.1.g00020.1.am.mk, Zpz_sc01186.1.g00040.1.sm.mk, Zpz_sc01186.1.g00140.1.sm.mk, Zpz_sc01187.1.g00020.1.sm.mk, Zpz_sc01187.1.g00070.1.am.mkhc, Zpz_sc01188.1.g00020.1.sm.mk, Zpz_sc01188.1.g00120.1.am.mk, Zpz_sc01188.1.g00130.1.sm.mkhc, Zpz_sc01188.1.g00160.1.am.mk, Zpz_sc01188.1.g00170.1.am.mk, Zpz_sc01189.1.g00020.1.am.mk, Zpz_sc01189.1.g00070.1.sm.mk, Zpz_sc01189.1.g00080.1.sm.mkhc, Zpz_sc01189.1.g00130.1.am.mk, Zpz_sc01189.1.g00160.1.am.mk, Zpz_sc01189.1.g00210.1.am.mk, Zpz_sc01189.1.g00220.1.am.mk,
Zpz_sc01189.1.g00230.1.sm.mkhc, Zpz_sc01189.1.g00240.1.am.mkhc, Zpz_sc01189.1.g00250.1.am.mk, Zpz_sc01190.1.g00050.1.sm.mkhc, Zpz_sc01190.1.g00160.1.am.mk, Zpz_sc01190.1.g00180.1.am.mk, Zpz_sc01190.1.g00210.1.am.mk, Zpz_sc01190.1.g00220.1.am.mk, Zpz_sc01190.1.g00260.1.am.mk, Zpz_sc01190.1.g00270.1.am.mk, Zpz_sc01192.1.g00050.1.am.mk, Zpz_sc01192.1.g00060.1.am.mk, Zpz_sc01192.1.g00210.1.sm.mkhc, Zpz_sc01192.1.g00230.1.sm.mkhc, Zpz_sc01192.1.g00240.1.sm.mk, Zpz_sc01194.1.g00010.1.sm.mkhc, Zpz_sc01194.1.g00020.1.sm.mk, Zpz_sc01194.1.g00070.1.am.mk, Zpz_sc01194.1.g00110.1.am.mk, Zpz_sc01195.1.g00040.1.am.mkhc, Zpz_sc01196.1.g00020.1.am.mk, Zpz_sc01196.1.g00170.1.sm.mk, Zpz_sc01196.1.g00230.1.am.mkhc, Zpz_sc01196.1.g00270.1.am.mk, Zpz_sc01196.1.g00280.1.sm.mk,
Zpz_sc01197.1.g00130.1.am.mk, Zpz_sc01198.1.g00060.1.sm.mkhc, Zpz_sc01198.1.g00080.1.am.mk, Zpz_sc01198.1.g00110.1.am.mk, Zpz_sc01198.1.g00120.1.am.mk, Zpz_sc01198.1.g00130.1.am.mk, Zpz_sc01198.1.g00180.1.sm.mk, Zpz_sc01200.1.g00040.1.am.mk, Zpz_sc01200.1.g00060.1.sm.mk, Zpz_sc01200.1.g00080.1.es.mkhc, Zpz_sc01200.1.g00100.1.sm.mkhc, Zpz_sc01201.1.g00010.1.sm.mkhc, Zpz_sc01201.1.g00020.1.sm.mk, Zpz_sc01201.1.g00090.1.am.mk, Zpz_sc01201.1.g00100.1.sm.mk, Zpz_sc01201.1.g00120.1.sm.mkhc, Zpz_sc01201.1.g00140.1.sm.mk, Zpz_sc01201.1.g00200.1.sm.mkhc, Zpz_sc01201.1.g00240.1.am.mk, Zpz_sc01202.1.g00020.1.sm.mkhc, Zpz_sc01202.1.g00070.1.am.mk, Zpz_sc01202.1.g00100.1.am.mkhc, Zpz_sc01202.1.g00110.1.sm.mkhc, Zpz_sc01202.1.g00120.1.sm.mk, Zpz_sc01202.1.g00130.1.sm.mkhc,
Zpz_sc01202.1.g00140.1.am.mkhc, Zpz_sc01202.1.g00150.1.am.mk, Zpz_sc01202.1.g00220.1.am.mk, Zpz_sc01202.1.g00230.1.am.mkhc, Zpz_sc01202.1.g00260.1.am.mk, Zpz_sc01203.1.g00030.1.sm.mkhc, Zpz_sc01203.1.g00080.1.am.mk, Zpz_sc01203.1.g00100.1.sm.mkhc, Zpz_sc01203.1.g00130.1.sm.mk, Zpz_sc01204.1.g00090.1.am.mk, Zpz_sc01204.1.g00100.1.sm.mk, Zpz_sc01205.1.g00070.1.sm.mk, Zpz_sc01205.1.g00170.1.sm.mk, Zpz_sc01205.1.g00200.1.am.mk, Zpz_sc01205.1.g00250.1.am.mk, Zpz_sc01207.1.g00090.1.am.mkhc, Zpz_sc01207.1.g00170.1.am.mk, Zpz_sc01207.1.g00190.1.am.mk, Zpz_sc01208.1.g00070.1.sm.mk, Zpz_sc01209.1.g00020.1.am.mk, Zpz_sc01210.1.g00020.1.sm.mk, Zpz_sc01210.1.g00030.1.am.mkhc, Zpz_sc01210.1.g00070.1.sm.mk, Zpz_sc01210.1.g00080.1.sm.mk, Zpz_sc01210.1.g00090.1.sm.mk,
Zpz_sc01210.1.g00140.1.am.mk, Zpz_sc01210.1.g00150.1.sm.mkhc, Zpz_sc01210.1.g00220.1.am.mk, Zpz_sc01210.1.g00230.1.am.mk, Zpz_sc01211.1.g00080.1.sm.mkhc, Zpz_sc01211.1.g00090.1.sm.mk, Zpz_sc01211.1.g00130.1.sm.mk, Zpz_sc01211.1.g00150.1.sm.mk, Zpz_sc01211.1.g00270.1.am.mk, Zpz_sc01211.1.g00280.1.es.mkhc, Zpz_sc01212.1.g00010.1.sm.mkhc, Zpz_sc01212.1.g00020.1.am.mk, Zpz_sc01212.1.g00030.1.sm.mk, Zpz_sc01212.1.g00150.1.am.mkhc, Zpz_sc01212.1.g00170.1.sm.mkhc, Zpz_sc01212.1.g00210.1.sm.mk, Zpz_sc01212.1.g00230.1.am.mk, Zpz_sc01213.1.g00010.1.am.mk, Zpz_sc01213.1.g00120.1.am.mk, Zpz_sc01214.1.g00010.1.am.mk, Zpz_sc01214.1.g00020.1.am.mk, Zpz_sc01214.1.g00040.1.am.mk, Zpz_sc01215.1.g00030.1.sm.mkhc, Zpz_sc01216.1.g00130.1.am.mkhc, Zpz_sc01216.1.g00190.1.sm.mk,
Zpz_sc01217.1.g00010.1.sm.mkhc, Zpz_sc01217.1.g00020.1.sm.mk, Zpz_sc01217.1.g00030.1.sm.mk, Zpz_sc01217.1.g00080.1.sm.mkhc, Zpz_sc01217.1.g00090.1.am.mk, Zpz_sc01217.1.g00100.1.am.mk, Zpz_sc01218.1.g00050.1.sm.mk, Zpz_sc01218.1.g00070.1.sm.mk, Zpz_sc01218.1.g00090.1.am.mk, Zpz_sc01218.1.g00100.1.am.mk, Zpz_sc01218.1.g00120.1.am.mkhc, Zpz_sc01218.1.g00130.1.am.mk, Zpz_sc01218.1.g00140.1.am.mkhc, Zpz_sc01218.1.g00150.1.sm.mkhc, Zpz_sc01218.1.g00180.1.sm.mk, Zpz_sc01218.1.g00220.1.am.mkhc, Zpz_sc01218.1.g00230.1.sm.mk, Zpz_sc01218.1.g00310.1.sm.mk, Zpz_sc01219.1.g00040.1.am.mk, Zpz_sc01219.1.g00080.1.sm.mk, Zpz_sc01220.1.g00070.1.am.mk, Zpz_sc01220.1.g00150.1.am.mk, Zpz_sc01220.1.g00200.1.sm.mk, Zpz_sc01220.1.g00210.1.sm.mk, Zpz_sc01221.1.g00070.1.sm.mk,
Zpz_sc01221.1.g00100.1.sm.mkhc, Zpz_sc01221.1.g00120.1.am.mk, Zpz_sc01221.1.g00170.1.am.mk, Zpz_sc01221.1.g00180.1.sm.mkhc, Zpz_sc01221.1.g00200.1.sm.mk, Zpz_sc01221.1.g00220.1.sm.mk, Zpz_sc01222.1.g00010.1.sm.mkhc, Zpz_sc01222.1.g00040.1.sm.mkhc, Zpz_sc01222.1.g00050.1.am.mk, Zpz_sc01222.1.g00060.1.sm.mkhc, Zpz_sc01222.1.g00080.1.sm.mk, Zpz_sc01222.1.g00170.1.sm.mk, Zpz_sc01222.1.g00190.1.sm.mkhc, Zpz_sc01222.1.g00210.1.sm.mkhc, Zpz_sc01223.1.g00080.1.sm.mkhc, Zpz_sc01223.1.g00090.1.sm.mk, Zpz_sc01223.1.g00100.1.sm.mk, Zpz_sc01223.1.g00110.1.am.mk, Zpz_sc01224.1.g00110.1.sm.mk, Zpz_sc01224.1.g00130.1.am.mk, Zpz_sc01224.1.g00160.1.am.mk, Zpz_sc01224.1.g00170.1.sm.mkhc, Zpz_sc01224.1.g00190.1.sm.mk, Zpz_sc01224.1.g00260.1.sm.mkhc, Zpz_sc01225.1.g00020.1.sm.mkhc,
Zpz_sc01225.1.g00140.1.sm.mkhc, Zpz_sc01226.1.g00070.1.sm.mk, Zpz_sc01226.1.g00080.1.sm.mk, Zpz_sc01226.1.g00090.1.am.mkhc, Zpz_sc01228.1.g00010.1.sm.mk, Zpz_sc01228.1.g00020.1.am.mk, Zpz_sc01228.1.g00030.1.sm.mk, Zpz_sc01228.1.g00040.1.am.mk, Zpz_sc01228.1.g00050.1.am.mk, Zpz_sc01228.1.g00180.1.sm.mk, Zpz_sc01229.1.g00030.1.sm.mkhc, Zpz_sc01229.1.g00040.1.sm.mk, Zpz_sc01229.1.g00050.1.sm.mk, Zpz_sc01229.1.g00130.1.am.mk, Zpz_sc01229.1.g00160.1.sm.mk, Zpz_sc01229.1.g00180.1.am.mk, Zpz_sc01229.1.g00230.1.am.mk, Zpz_sc01230.1.g00040.1.am.mk, Zpz_sc01230.1.g00050.1.am.mk, Zpz_sc01230.1.g00070.1.sm.mk, Zpz_sc01230.1.g00100.1.am.mkhc, Zpz_sc01230.1.g00150.1.sm.mkhc, Zpz_sc01230.1.g00160.1.sm.mk, Zpz_sc01230.1.g00190.1.sm.mkhc, Zpz_sc01230.1.g00220.1.am.mkhc,
Zpz_sc01230.1.g00240.1.am.mk, Zpz_sc01231.1.g00030.1.sm.mkhc, Zpz_sc01232.1.g00010.1.sm.mk, Zpz_sc01232.1.g00080.1.am.mk, Zpz_sc01232.1.g00110.1.am.mk, Zpz_sc01233.1.g00030.1.sm.mk, Zpz_sc01233.1.g00050.1.sm.mk, Zpz_sc01234.1.g00010.1.sm.mkhc, Zpz_sc01235.1.g00010.1.sm.mkhc, Zpz_sc01235.1.g00090.1.sm.mkhc, Zpz_sc01235.1.g00130.1.sm.mk, Zpz_sc01235.1.g00150.1.sm.mk, Zpz_sc01235.1.g00220.1.sm.mk, Zpz_sc01236.1.g00080.1.am.mk, Zpz_sc01236.1.g00090.1.sm.mkhc, Zpz_sc01236.1.g00100.1.am.mk, Zpz_sc01237.1.g00030.1.am.mk, Zpz_sc01237.1.g00060.1.sm.mkhc, Zpz_sc01238.1.g00020.1.sm.mkhc, Zpz_sc01238.1.g00060.1.sm.mkhc, Zpz_sc01238.1.g00110.1.sm.mk, Zpz_sc01239.1.g00050.1.am.mkhc, Zpz_sc01239.1.g00070.1.am.mkhc, Zpz_sc01239.1.g00080.1.sm.mkhc, Zpz_sc01239.1.g00090.1.am.mkhc
